Organism: Zancudomyces culisetae. Proteins placed by automatic annotation (unreviewed entries).

Sub-pathway: isopentenyl diphosphate from (R)-mevalonate
Step 3 of 3: diphosphomevalonate decarboxylase (EC 4.1.1.33). Genes: AX774_g220 (A0A1R1PZ26)
  (R)-5-diphosphomevalonate + ATP = isopentenyl diphosphate + ADP + CO2 + phosphate [RHEA:23732]

Pathway: isopentenyl diphosphate biosynthesis via mevalonate pathway (isoprenoid biosynthesis) in Zancudomyces culisetae.
